Pathway: Protein export - Tatumella ptyseos
KEGG pathway tpty03060
Organism: Tatumella ptyseos (Prokaryotes > Bacteria > Enterobacteria > Tatumella)
Derived from the reference map by orthology, which does not show that the pathway is active here.
Class: Genetic Information Processing > Folding, sorting and degradation

[Genes]
secY (NCTC11468_00147): preprotein translocase subunit SecY [K03076]
secE (NCTC11468_00183): Preprotein translocase subunit SecE [K03073]
secG (NCTC11468_00321): Preprotein translocase band 1 subunit [K03075]
secD (NCTC11468_01030): preprotein translocase subunit SecD [K03072]
secF (NCTC11468_01031): preprotein translocase subunit SecF [K03074]
yajC (NCTC11468_01029): preprotein translocase subunit YajC [K03210]
yidC (NCTC11468_03880): Oxa1Ec [K03217]
secA_2 (NCTC11468_03082): preprotein translocase subunit SecA [K03070; EC 7.4.2.8]
secB (NCTC11468_03711): Protein-export protein SecB [K03071]
secM (NCTC11468_03084): Secretion monitor precursor [K13301]
ffh (NCTC11468_00985): p48 [K03106; EC 3.6.5.4]
ftsY (NCTC11468_00037): Cell division protein FtsY [K03110]
tatA_2 (NCTC11468_03471): Sec-independent protein translocase protein TatA [K03116]
tatB (NCTC11468_03469): Sec-independent protein translocase protein TatB [K03117]
tatC (NCTC11468_03468): Sec-independent protein translocase protein TatC [K03118]
tatA_1 (NCTC11468_01151): Sec-independent protein translocase protein TatA [K03425]
lepB (NCTC11468_02842): Signal peptidase I [K03100; EC 3.4.21.89]
lspA (NCTC11468_03140): Lipoprotein signal peptidase [K03101; EC 3.4.23.36]
